# alpha-Linolenic acid metabolism - Cynara cardunculus var. scolymus (artichoke)
KEGG pathway ccav00592
Organism: Cynara cardunculus var. scolymus (artichoke) (Eukaryotes > Plants > Eudicots > Daisy family)
Projected from a reference pathway through KEGG orthologs, so not all of it need apply to this organism.
Class: Metabolism > Lipid metabolism

[Jasmonic acid biosynthesis (module M00113, complete in this genome)]
Step 1: (9Z,12Z,15Z)-Octadecatrienoic acid => 13(S)-HPOT. (9Z,12Z,15Z)-Octadecatrienoic acid + Oxygen <=> 13(S)-HPOT (R07869, EC 1.13.11.12). Catalysed by lipoxygenase: 112508500, 112519000, 112521642, 112511247, 112520856, 112521264, 112520926, 112520927, 112520928, 112520930, 112521358, 112523391, 112520960.
Step 2: 13(S)-HPOT => (9Z,15Z)-(13S)-12,13-Epoxyoctadeca-9,11,15-trienoic acid. 13(S)-HPOT <=> (9Z,15Z)-(13S)-12,13-Epoxyoctadeca-9,11,15-trienoic acid + H2O (R07863, EC 4.2.1.92). Catalysed by hydroperoxide dehydratase: 112509582, 112506292, 112516874, 112511398.
Step 3: (9Z,15Z)-(13S)-12,13-Epoxyoctadeca-9,11,15-trienoic acid <=> (9S,13S,15Z)-12-Oxophyto-10,15-dienoate (R03402, EC 5.3.99.6). Catalysed by allene oxide cyclase: 112513300, 112515446, 112513449.
Step 4: (9S,13S,15Z)-12-Oxophyto-10,15-dienoate => (9S,13S,15Z)-12-Oxo-10,11-dihydrophyto-15-enoate. (9S,13S,15Z)-12-Oxo-10,11-dihydrophyto-15-enoate + NADP+ <=> (9S,13S,15Z)-12-Oxophyto-10,15-dienoate + NADPH + H+ (R03401, EC 1.3.1.42). Catalysed by 12-oxophytodienoic acid reductase: 112505803, 112523906, 112517428, 112517429, 112522687, 112528813, 112511943.
Step 5: (9S,13S,15Z)-12-Oxo-10,11-dihydrophyto-15-enoate => OPC8-CoA. ATP + (9S,13S,15Z)-12-Oxo-10,11-dihydrophyto-15-enoate + CoA <=> AMP + Diphosphate + OPC8-CoA (R07887, EC 6.2.1.-). Catalysed by OPC-8:0 CoA ligase 1: 112524149, 112525097, 112527391.
Step 6: OPC8-CoA => trans-2-Enoyl-OPC8-CoA. OPC8-CoA + FAD <=> trans-2-Enoyl-OPC8-CoA + FADH2 (R07888, EC 1.3.3.6). Catalysed by acyl-CoA oxidase: LOC112515802 (112515802), LOC112521274 (112521274), LOC112520669 (112520669), LOC112512460 (112512460), LOC112506553 (112506553).
Step 7: trans-2-Enoyl-OPC8-CoA => 3-Oxo-OPC8-CoA. 3-Hydroxy-OPC8-CoA <=> trans-2-Enoyl-OPC8-CoA + H2O (R07889, EC 4.2.1.17). Catalysed by enoyl-CoA hydratase/3-hydroxyacyl-CoA dehydrogenase: 112501883, 112504620, 112500142, 112500143. Alternatively: 3-Hydroxy-OPC8-CoA + NAD+ <=> 3-Oxo-OPC8-CoA + NADH + H+ (R07890, EC 1.1.1.211, 1.1.1.35). Catalysed by enoyl-CoA hydratase/3-hydroxyacyl-CoA dehydrogenase: 112501883, 112504620, 112500142, 112500143.
Step 8: 3-Oxo-OPC8-CoA => OPC6-CoA. OPC6-CoA + Acetyl-CoA <=> CoA + 3-Oxo-OPC8-CoA (R07891, EC 2.3.1.16). Catalysed by acetyl-CoA acyltransferase 1: 112512685, 112524980, 112520773.
Step 9: OPC6-CoA => trans-2-Enoyl-OPC6-CoA. OPC6-CoA + FAD <=> trans-2-Enoyl-OPC6-CoA + FADH2 (R07892, EC 1.3.3.6). Catalysed by acyl-CoA oxidase: LOC112515802, LOC112521274, LOC112520669, LOC112512460, LOC112506553.
Step 10: trans-2-Enoyl-OPC6-CoA => 3-Oxo-OPC6-CoA. 3-Hydroxy-OPC6-CoA <=> trans-2-Enoyl-OPC6-CoA + H2O (R07893, EC 4.2.1.17). Catalysed by enoyl-CoA hydratase/3-hydroxyacyl-CoA dehydrogenase: 112501883, 112504620, 112500142, 112500143. Alternatively: 3-Hydroxy-OPC6-CoA + NAD+ <=> 3-Oxo-OPC6-CoA + NADH + H+ (R07894, EC 1.1.1.211, 1.1.1.35). Catalysed by enoyl-CoA hydratase/3-hydroxyacyl-CoA dehydrogenase: 112501883, 112504620, 112500142, 112500143.
Step 11: 3-Oxo-OPC6-CoA => OPC4-CoA. OPC4-CoA + Acetyl-CoA <=> CoA + 3-Oxo-OPC6-CoA (R07895, EC 2.3.1.16). Catalysed by acetyl-CoA acyltransferase 1: 112512685, 112524980, 112520773.
Step 12: OPC4-CoA => trans-2-Enoyl-OPC4-CoA. OPC4-CoA + FAD <=> trans-2-Enoyl-OPC4-CoA + FADH2 (R07896, EC 1.3.3.6). Catalysed by acyl-CoA oxidase: LOC112515802, LOC112521274, LOC112520669, LOC112512460, LOC112506553.
Step 13: trans-2-Enoyl-OPC4-CoA => 3-Oxo-OPC4-CoA. 3-Hydroxy-OPC4-CoA <=> trans-2-Enoyl-OPC4-CoA + H2O (R07897, EC 4.2.1.17). Catalysed by enoyl-CoA hydratase/3-hydroxyacyl-CoA dehydrogenase: 112501883, 112504620, 112500142, 112500143. Alternatively: 3-Hydroxy-OPC4-CoA + NAD+ <=> 3-Oxo-OPC4-CoA + NADH + H+ (R07898, EC 1.1.1.211, 1.1.1.35). Catalysed by enoyl-CoA hydratase/3-hydroxyacyl-CoA dehydrogenase: 112501883, 112504620, 112500142, 112500143.
Step 14: 3-Oxo-OPC4-CoA => (+)-7-Isojasmonic acid CoA. (+)-7-Isojasmonic acid CoA + Acetyl-CoA <=> CoA + 3-Oxo-OPC4-CoA (R07899, EC 2.3.1.16). Catalysed by acetyl-CoA acyltransferase 1: 112512685, 112524980, 112520773.
Step 15: (+)-7-Isojasmonic acid CoA => (+)-7-Isojasmonic acid. Reaction R07902. No gene is listed for this step.

[Further reactions]
(9Z,12Z,15Z)-Octadecatrienoic acid => 9(S)-HPOT. (9Z,12Z,15Z)-Octadecatrienoic acid + Oxygen <=> 9(S)-HPOT (R07864, EC 1.13.11.12). Catalysed by lipoxygenase: 112508500, 112519000, 112521642, 112511247, 112520856, 112521264, 112520926, 112520927, 112520928, 112520930, 112521358, 112523391, 112520960.
9(S)-HPOT => 9,10-EOT. 9(S)-HPOT <=> 9,10-EOT + H2O (R07865, EC 4.2.1.92). Catalysed by hydroperoxide dehydratase: 112509582, 112506292, 112516874, 112511398.
9(S)-HPOT => 3,6-Nonadienal + 9-Oxononanoic acid. 9(S)-HPOT <=> 9-Oxononanoic acid + 3,6-Nonadienal (R07868). Catalysed by hydroperoxide lyase: 112501435.
(9Z,12Z,15Z)-Octadecatrienoic acid => 2(R)-HPOT. (9Z,12Z,15Z)-Octadecatrienoic acid + Oxygen <=> 2(R)-HPOT (R12775, EC 1.13.11.92). Catalysed by fatty acid alpha-dioxygenase: 112524614, 112511566, 112512670, 112525570, 112512108, 112512116.
13(S)-HPOT => 3-Hexenal + 12-Oxo-9(Z)-dodecenoic acid. 13(S)-HPOT <=> 12-Oxo-9(Z)-dodecenoic acid + 3-Hexenal (R07870). Catalysed by hydroperoxide lyase: 112501435.
3-Hexenal => 3-Hexenol. 3-Hexenal + NADH + H+ <=> 3-Hexenol + NAD+ (R10783, EC 1.1.1.1). Catalysed by alcohol dehydrogenase class-P: LOC112514949 (112514949), LOC112524452 (112524452).
9-Hydroxy-12-oxo-10(E),15(Z)-octadecadienoic acid => 9-Hydroxy-12-oxo-15(Z)-octadecenoic acid. 9-Hydroxy-12-oxo-10(E),15(Z)-octadecadienoic acid + NADPH + H+ <=> 9-Hydroxy-12-oxo-15(Z)-octadecenoic acid + NADP+ (R12141, EC 1.3.1.-). Catalysed by chloroplastic oxoene reductase: 112513510, 112507742.
(-)-Jasmonic acid => Methyl jasmonate. S-Adenosyl-L-methionine + (-)-Jasmonic acid <=> S-Adenosyl-L-homocysteine + Methyl jasmonate (R05759, EC 2.1.1.141). Catalysed by jasmonate O-methyltransferase: LOC112511778 (112511778), LOC112511724 (112511724), LOC112510890 (112510890).
Phosphatidylcholine => (9Z,12Z,15Z)-Octadecatrienoic acid. Phosphatidylcholine + H2O <=> 1-Acyl-sn-glycero-3-phosphocholine + (9Z,12Z,15Z)-Octadecatrienoic acid (R07859, EC 3.1.1.4). Catalysed by secretory phospholipase A2: LOC112502083 (112502083); TAG lipase / steryl ester hydrolase / phospholipase A2 / LPA acyltransferase: 112508224, 112513615, 112518451.
Phosphatidylcholine => (9Z,12Z,15Z)-Octadecatrienoic acid. Phosphatidylcholine + H2O <=> 2-Acyl-sn-glycero-3-phosphocholine + (9Z,12Z,15Z)-Octadecatrienoic acid (R07860, EC 3.1.1.32). Catalysed by phospholipase A1: LOC112526931 (112526931), LOC112522402 (112522402), LOC112528926 (112528926); phospholipase A1: LOC112525096 (112525096), LOC112515236 (112515236).

[Modules complete in this genome]
Jasmonic acid biosynthesis (M00113)
